Secondary metabolism

Organism: Oryza brachyantha
Source: Plant Reactome R-OBR-2744344; GO: secondary metabolite biosynthetic process (GO:0044550)

Inferred computationally, by protein orthology, from the curated rice pathway; names of forms and residue numbers follow that pathway's proteins.

Parent pathway: Metabolism and regulation
Contains the pathways:
- 13-LOX and 13-HPL pathway
- Carotenoid biosynthesis
- Coumarin biosynthesis (via 2-coumarate)
- Divinyl ether biosynthesis II (13-LOX)
- Ent-kaurene biosynthesis
- Flavonoid biosynthesis
- Galactosylcyclitol biosynthesis
- Gentiodelphin biosynthesis
- Geranylgeranyldiphosphate biosynthesis II (plastidic)
- Hydroxycinnamic acid serotonin amides biosynthesis
- Kievitone biosynthesis
- Lactucaxanthin biosynthesis
- Leucodelphinidin biosynthesis
- Leucopelargonidin and leucocyanidin biosynthesis
- Linear furanocoumarin biosynthesis
- Lycopene catabolism
- Maackiain biosynthesis
- Medicarpin biosynthesis
- Mevalonate pathway
- Monoterpene biosynthesis
- Myo-inositol biosynthesis
- Oleoresin monoterpene volatiles biosynthesis
- Oleoresin sesquiterpene volatiles biosynthesis
- Oryzalexin S biosynthesis
- Phaseic acid biosynthesis
- Phenylpropanoid biosynthesis, initial reactions
- Phenylpropanoid biosynthesis
- Phytic acid biosynthesis
- Phytyl-PP biosynthesis
- Pinobanksin biosynthesis
- Polyisoprenoid biosynthesis
- Salicylate biosynthesis
- Secologanin and strictosidine biosynthesis
- Sterol biosynthesis
- Suberin biosynthesis
- Tricin biosynthesis
- UDP-N-acetylgalactosamine biosynthesis
- Wighteone and luteone biosynthesis

Members (sub-pathways included) (123): LOC102699468, LOC102699763, LOC102700091, LOC102700209, LOC102700575, LOC102700703, LOC102700774, LOC102701119, LOC102701141, LOC102702020, LOC102702481, LOC102702719, LOC102703113, LOC102703542, LOC102704165, LOC102706602, LOC102706787, LOC102707030, LOC102707897, LOC102708391, LOC102709026, LOC102709030, LOC102709103, LOC102709632, LOC102709875, LOC102710531, LOC102711108, LOC102711679, LOC102712566, LOC102712622, LOC102713236, LOC102713572, LOC102714159, LOC102714404, LOC102715026, LOC102715903, LOC102716936, LOC102717310, LOC102717362, LOC102717572, LOC102717680, LOC102717726, LOC102717813, LOC102718239, LOC102718997, LOC102719484, LOC102719590, LOC102719670, LOC102721369, LOC102721543, LOC102721565, LOC102721900, LOC102722194, OB0088G10030, OB0131G10050, OB0141G10020, OB01G10400, OB01G24640, OB01G33450, OB01G39100, OB01G41290, OB02G16110, OB02G20790, OB02G24260, OB02G32080, OB02G32100, OB02G36060, OB02G36470, OB02G37420, OB02G39290, OB03G10970, OB03G11420, OB03G15930, OB03G33180, OB03G38150, OB03G41330, OB03G44810, OB04G10120, OB04G11970, OB04G17280, OB04G21320, OB04G21500, OB04G25930, OB04G25950, OB04G31880, OB05G20180, OB05G24390, OB05G25140, OB05G28810, OB06G14630, OB06G28970, OB07G14670, OB07G14840, OB07G15070, OB07G23550, OB07G23560, OB07G24800, OB07G27540, OB07G27550, OB08G12180, OB08G12700, OB08G12710, OB08G23710, OB08G27120, OB08G29170, OB09G14780, OB09G15450, OB09G17060, OB09G19210, OB09G21190, OB09G21500, OB09G23280, OB10G14630, OB10G22690, OB10G24470, OB11G11690, OB11G12120, OB11G20450, OB11G20520, OB11G21170, OB11G22140, OB12G25560, OB12G26990